# Ether lipid metabolism - Luteimonas fraxinea
KEGG pathway lfx00565
Organism: Luteimonas fraxinea (Prokaryotes > Bacteria > other Gammaproteobacteria > Luteimonas)
The steps and any description are KEGG's general ones. This genome's genes are matched to them by orthology.
Class: Metabolism > Lipid metabolism

Genes
LU699_16195: phospholipase
